Organism: Burkholderia seminalis. Proteins placed by automatic annotation (unreviewed entries).

Other members. Genes: nagZ (DT99_005770, A0A8A8D4W4)

Pathway: peptidoglycan recycling (cell wall biogenesis) in Burkholderia seminalis.
